A KEGG organism pathway
Organism: Burkholderia orbicola (Prokaryotes > Bacteria > Betaproteobacteria > Burkholderia)
Projected from a reference pathway through KEGG orthologs, so not all of it need apply to this organism.

Reaction sequence 1:
Step 1: L-Glutamate => N-Acetyl-L-glutamate. Acetyl-CoA + L-Glutamate <=> CoA + N-Acetyl-L-glutamate (R00259, EC 2.3.1.1). Catalysed by glutamate N-acetyltransferase / amino-acid N-acetyltransferase: Bcenmc03_0540; amino-acid N-acetyltransferase: Bcenmc03_2174.
Step 2: N-Acetyl-L-glutamate => N-Acetyl-L-glutamate 5-phosphate. ATP + N-Acetyl-L-glutamate <=> ADP + N-Acetyl-L-glutamate 5-phosphate (R02649, EC 2.7.2.8). Catalysed by acetylglutamate kinase: Bcenmc03_3112, Bcenmc03_4000.
Step 3: N-Acetyl-L-glutamate 5-phosphate => N-Acetyl-L-glutamate 5-semialdehyde. N-Acetyl-L-glutamate 5-semialdehyde + Orthophosphate + NADP+ <=> N-Acetyl-L-glutamate 5-phosphate + NADPH + H+ (R03443, EC 1.2.1.38). Catalysed by N-acetyl-gamma-glutamyl-phosphate reductase: Bcenmc03_0294, Bcenmc03_4530.
Step 4: N-Acetyl-L-glutamate 5-semialdehyde => N-Acetylornithine. N-Acetylornithine + 2-Oxoglutarate <=> N-Acetyl-L-glutamate 5-semialdehyde + L-Glutamate (R02283, EC 2.6.1.11). Catalysed by acetylornithine/N-succinyldiaminopimelate aminotransferase: Bcenmc03_2516.
Step 5: N-Acetylornithine => L-Ornithine. N-Acetylornithine + H2O <=> Acetate + L-Ornithine (R00669, EC 3.5.1.16). Catalysed by acetylornithine deacetylase: Bcenmc03_1969, Bcenmc03_7082. Alternatively: N-Acetylornithine + L-Glutamate <=> L-Ornithine + N-Acetyl-L-glutamate (R02282, EC 2.3.1.35). Catalysed by glutamate N-acetyltransferase / amino-acid N-acetyltransferase: Bcenmc03_0540.

Reaction sequence 2:
Step 1: Carbamoyl phosphate + L-Ornithine => L-Citrulline. Carbamoyl phosphate + L-Ornithine <=> Orthophosphate + L-Citrulline (R01398, EC 2.1.3.3). Catalysed by ornithine carbamoyltransferase: Bcenmc03_2577.
Step 2: L-Citrulline + L-Aspartate => N-(L-Arginino)succinate. ATP + L-Citrulline + L-Aspartate <=> AMP + Diphosphate + N-(L-Arginino)succinate (R01954, EC 6.3.4.5). Catalysed by argininosuccinate synthase: Bcenmc03_3809.
Step 3: N-(L-Arginino)succinate => L-Arginine + Fumarate. N-(L-Arginino)succinate <=> Fumarate + L-Arginine (R01086, EC 4.3.2.1). Catalysed by argininosuccinate lyase: Bcenmc03_2434.

Reaction sequence 3 (genes listed for only part of it):
Step 1: Ammonia => L-Glutamine. ATP + L-Glutamate + Ammonia <=> ADP + Orthophosphate + L-Glutamine (R00253, EC 6.3.1.2). Catalysed by glutamine synthetase: Bcenmc03_2167, Bcenmc03_2181, Bcenmc03_3013, Bcenmc03_5385, Bcenmc03_6419.
Step 2: L-Glutamine => Carbamoyl phosphate. 2 ATP + L-Glutamine + HCO3- + H2O <=> 2 ADP + Orthophosphate + L-Glutamate + Carbamoyl phosphate (R00575, EC 6.3.5.5). Catalysed by carbamoyl-phosphate synthase large subunit: Bcenmc03_1263; carbamoyl-phosphate synthase small subunit: Bcenmc03_1261.
Step 3: Carbamoyl phosphate => L-Citrulline. Reaction R01398 (Bcenmc03_2577), as in step 1 of reaction sequence 2.
Step 4: L-Citrulline => N-(L-Arginino)succinate. Reaction R01954 (Bcenmc03_3809), as in step 2 of reaction sequence 2.
Step 5: N-(L-Arginino)succinate => L-Arginine. Reaction R01086 (Bcenmc03_2434), as in step 3 of reaction sequence 2.
Step 6: L-Arginine => CO2 + Ammonia. Reaction R13308. No gene is listed for this step.

Further reactions:
  N-Acetyl-L-citrulline => L-Citrulline. N-Acetyl-L-citrulline + H2O <=> Acetate + L-Citrulline (R09107, EC 3.5.1.16). Catalysed by acetylornithine deacetylase: Bcenmc03_1969, Bcenmc03_7082.
  L-Glutamate <=> Ammonia. L-Glutamate + NAD+ + H2O <=> 2-Oxoglutarate + Ammonia + NADH + H+ (R00243, EC 1.4.1.2, 1.4.1.3). Catalysed by glutamate dehydrogenase (NAD(P)+): Bcenmc03_0635; glutamate dehydrogenase: Bcenmc03_5617.
  L-Glutamate <=> Ammonia. L-Glutamate + NADP+ + H2O <=> 2-Oxoglutarate + Ammonia + NADPH + H+ (R00248, EC 1.4.1.3). Catalysed by glutamate dehydrogenase (NAD(P)+): Bcenmc03_0635.
  L-Glutamine => Ammonia. L-Glutamine + H2O <=> L-Glutamate + Ammonia (R00256, EC 3.5.1.2, 6.3.5.5). Catalysed by glutaminase: Bcenmc03_5348; carbamoyl-phosphate synthase large subunit: Bcenmc03_1263; carbamoyl-phosphate synthase small subunit: Bcenmc03_1261.
  Urea <=> Urea-1-carboxylate. ATP + Urea + HCO3- <=> ADP + Orthophosphate + Urea-1-carboxylate (R00774, EC 6.3.4.6). Catalysed by urea/guanidine carboxylase: Bcenmc03_6430.
  Urea-1-carboxylate => CO2. Urea-1-carboxylate + H2O <=> 2 CO2 + 2 Ammonia (R00005, EC 3.5.1.54). Catalysed by allophanate hydrolase: Bcenmc03_6429.
  Urea => Ammonia + HCO3-. Urea + 2 H2O <=> HCO3- + 2 Ammonia (R13420, EC 3.5.1.5). Catalysed by urease subunit alpha: Bcenmc03_0870; urease subunit beta: Bcenmc03_0871; urease subunit gamma: Bcenmc03_0872.
  2-Oxoglutarate => L-Glutamate. L-Alanine + 2-Oxoglutarate <=> Pyruvate + L-Glutamate (R00258, EC 2.6.1.2). Catalysed by alanine-synthesizing transaminase: Bcenmc03_1879.

Compounds on the reference map, across all species:
CO2; Ammonia; L-Glutamate; 2-Oxoglutarate; L-Aspartate; L-Arginine; L-Glutamine; L-Ornithine; Urea; Fumarate; Carbamoyl phosphate; L-Citrulline; N-Acetylornithine; N-Acetyl-L-glutamate; Urea-1-carboxylate; N-Acetyl-L-glutamate 5-semialdehyde; N-(L-Arginino)succinate; N-Acetyl-L-glutamate 5-phosphate; N-Acetyl-L-citrulline; LysW-L-glutamate; LysW-L-glutamyl 5-phosphate; LysW-L-glutamate 5-semialdehyde; LysW-L-ornithine

The pathway described above: Arginine biosynthesis - Burkholderia orbicola
KEGG pathway bcm00220
Class: Metabolism > Amino acid metabolism

Modules complete in this genome:
  Ornithine biosynthesis, glutamate => ornithine (M00028)
  Arginine biosynthesis, ornithine => arginine (M00844)

Related pathways:
  Citrate cycle (TCA cycle); Pyrimidine metabolism; Alanine, aspartate and glutamate metabolism; Arginine and proline metabolism; D-Amino acid metabolism; Nitrogen metabolism
